Chromatin organisation > post-translational histone modification > histone lysine methylation > AOD group histone demethylase activities
Digitaria exilis, MapMan bin assignment (PLAZA 5.0)

Identifier: 12.3.3.7
Parent bin: Chromatin organisation > post-translational histone modification > histone lysine methylation
Child terms with annotated genes: Chromatin organisation > post-translational histone modification > histone lysine methylation > AOD group histone demethylase activities > lysine-specific demethylase (LDL/KDM1) (4); Chromatin organisation > post-translational histone modification > histone lysine methylation > AOD group histone demethylase activities > lysine-specific demethylase (LDL3) (2)

Chromatin organisation > post-translational histone modification > histone lysine methylation > AOD group histone demethylase activities > lysine-specific demethylase (LDL/KDM1) (4):
Dexi6B01G0003360, Dexi6A01G0003540, Dexi7B01G0016110, Dexi7A01G0015370

Chromatin organisation > post-translational histone modification > histone lysine methylation > AOD group histone demethylase activities > lysine-specific demethylase (LDL3) (2):
Dexi9A01G0030580 Dexi9B01G0029500
